Organism: Solanum pennellii
Source: PlantRegMap
Method: promoter scan with the factor's binding motif, no further support

Genes with the motif in their promoter (826):
Sopen00g001700, Sopen00g001710, Sopen00g002370, Sopen00g004580, Sopen00g004620, Sopen00g005020, Sopen00g008950, Sopen00g009970, Sopen00g012910, Sopen00g013230, Sopen00g014180, Sopen01g001170, Sopen01g001270, Sopen01g001530, Sopen01g001900, Sopen01g002100, Sopen01g002140, Sopen01g002210, Sopen01g003990, Sopen01g007220, Sopen01g008690, Sopen01g010410, Sopen01g010480, Sopen01g010640, Sopen01g010970,
Sopen01g011680, Sopen01g012380, Sopen01g012460, Sopen01g013080, Sopen01g013370, Sopen01g013390, Sopen01g013500, Sopen01g013590, Sopen01g015230, Sopen01g015270, Sopen01g015960, Sopen01g016020, Sopen01g016210, Sopen01g016830, Sopen01g017460, Sopen01g017810, Sopen01g018260, Sopen01g018590, Sopen01g018640, Sopen01g018890, Sopen01g019010, Sopen01g020460, Sopen01g020520, Sopen01g020760, Sopen01g020790,
Sopen01g020830, Sopen01g021550, Sopen01g021810, Sopen01g021930, Sopen01g022220, Sopen01g022490, Sopen01g022600, Sopen01g022780, Sopen01g023110, Sopen01g023660, Sopen01g024990, Sopen01g025710, Sopen01g025940, Sopen01g026530, Sopen01g026600, Sopen01g026780, Sopen01g027550, Sopen01g028080, Sopen01g028150, Sopen01g029280, Sopen01g029720, Sopen01g029750, Sopen01g029800, Sopen01g030590, Sopen01g030660,
Sopen01g030790, Sopen01g030990, Sopen01g031270, Sopen01g031290, Sopen01g032260, Sopen01g032410, Sopen01g032420, Sopen01g032720, Sopen01g033180, Sopen01g033440, Sopen01g033490, Sopen01g034670, Sopen01g034710, Sopen01g035210, Sopen01g035220, Sopen01g035620, Sopen01g035760, Sopen01g035860, Sopen01g035900, Sopen01g036040, Sopen01g037150, Sopen01g038540, Sopen01g038810, Sopen01g038920, Sopen01g039980,
Sopen01g039990, Sopen01g040750, Sopen01g041280, Sopen01g041700, Sopen01g042210, Sopen01g043000, Sopen01g043550, Sopen01g044490, Sopen01g044740, Sopen01g044820, Sopen01g045200, Sopen01g045210, Sopen01g045760, Sopen01g046350, Sopen01g047630, Sopen01g047990, Sopen01g051220, Sopen01g051740, Sopen01g051890, Sopen01g052290, Sopen01g053590, Sopen01g053610, Sopen01g053630, Sopen01g053910, Sopen01g054330,
Sopen01g054360, Sopen02g001130, Sopen02g001660, Sopen02g001760, Sopen02g002560, Sopen02g003520, Sopen02g004360, Sopen02g005080, Sopen02g006210, Sopen02g007920, Sopen02g008300, Sopen02g008440, Sopen02g009260, Sopen02g009500, Sopen02g009940, Sopen02g010360, Sopen02g012000, Sopen02g012010, Sopen02g012020, Sopen02g012050, Sopen02g012060, Sopen02g012080, Sopen02g012110, Sopen02g012900, Sopen02g013050,
Sopen02g013110, Sopen02g013810, Sopen02g013870, Sopen02g014120, Sopen02g015580, Sopen02g015780, Sopen02g015840, Sopen02g015930, Sopen02g016500, Sopen02g019850, Sopen02g019920, Sopen02g020560, Sopen02g021970, Sopen02g022090, Sopen02g022920, Sopen02g023140, Sopen02g023180, Sopen02g023590, Sopen02g023620, Sopen02g023680, Sopen02g024210, Sopen02g024870, Sopen02g025250, Sopen02g025920, Sopen02g026200,
Sopen02g026840, Sopen02g026930, Sopen02g027450, Sopen02g027550, Sopen02g028360, Sopen02g028460, Sopen02g028800, Sopen02g029740, Sopen02g030590, Sopen02g030800, Sopen02g031140, Sopen02g031160, Sopen02g031190, Sopen02g031860, Sopen02g031880, Sopen02g032170, Sopen02g032270, Sopen02g032530, Sopen02g032720, Sopen02g033100, Sopen02g034840, Sopen02g034870, Sopen02g035680, Sopen02g036130, Sopen02g036860,
Sopen02g036890, Sopen02g037410, Sopen02g037780, Sopen02g037860, Sopen02g038190, Sopen02g039090, Sopen02g039200, Sopen03g001180, Sopen03g001350, Sopen03g003510, Sopen03g003580, Sopen03g004040, Sopen03g004300, Sopen03g004900, Sopen03g005840, Sopen03g006210, Sopen03g006630, Sopen03g007830, Sopen03g008030, Sopen03g008100, Sopen03g008380, Sopen03g008930, Sopen03g009560, Sopen03g010400, Sopen03g011240,
Sopen03g012120, Sopen03g012290, Sopen03g013290, Sopen03g014690, Sopen03g014720, Sopen03g015170, Sopen03g015330, Sopen03g015510, Sopen03g015870, Sopen03g016980, Sopen03g017800, Sopen03g018970, Sopen03g019050, Sopen03g020810, Sopen03g020890, Sopen03g022030, Sopen03g022150, Sopen03g022290, Sopen03g022670, Sopen03g023020, Sopen03g023400, Sopen03g024010, Sopen03g024050, Sopen03g024170, Sopen03g024190,
Sopen03g025010, Sopen03g025320, Sopen03g025550, Sopen03g025590, Sopen03g025600, Sopen03g026150, Sopen03g026160, Sopen03g026580, Sopen03g026810, Sopen03g027390, Sopen03g027400, Sopen03g028450, Sopen03g028960, Sopen03g030340, Sopen03g030480, Sopen03g030600, Sopen03g030790, Sopen03g030850, Sopen03g031280, Sopen03g032160, Sopen03g032350, Sopen03g032670, Sopen03g032810, Sopen03g032950, Sopen03g033670,
Sopen03g033760, Sopen03g033860, Sopen03g034120, Sopen03g034760, Sopen03g034770, Sopen03g034780, Sopen03g034790, Sopen03g035290, Sopen03g035780, Sopen03g035850, Sopen03g035860, Sopen03g035920, Sopen03g036730, Sopen03g036860, Sopen03g037150, Sopen03g037660, Sopen03g037960, Sopen03g038190, Sopen03g038390, Sopen03g038590, Sopen03g039070, Sopen03g039160, Sopen03g039170, Sopen03g040230, Sopen03g040390,
Sopen03g040590, Sopen03g040670, Sopen03g041100, Sopen03g041140, Sopen03g041570, Sopen03g041770, Sopen04g001250, Sopen04g001900, Sopen04g002000, Sopen04g002570, Sopen04g003230, Sopen04g003760, Sopen04g004070, Sopen04g004190, Sopen04g004750, Sopen04g005510, Sopen04g006180, Sopen04g006810, Sopen04g006850, Sopen04g008690, Sopen04g009010, Sopen04g009050, Sopen04g009250, Sopen04g011630, Sopen04g011990,
Sopen04g014340, Sopen04g014920, Sopen04g017240, Sopen04g017360, Sopen04g017660, Sopen04g018350, Sopen04g019350, Sopen04g019370, Sopen04g019520, Sopen04g020170, Sopen04g020450, Sopen04g020640, Sopen04g021890, Sopen04g022070, Sopen04g022760, Sopen04g022830, Sopen04g022850, Sopen04g023350, Sopen04g024410, Sopen04g024630, Sopen04g024710, Sopen04g025760, Sopen04g026310, Sopen04g027750, Sopen04g028150,
Sopen04g029070, Sopen04g029300, Sopen04g030030, Sopen04g031050, Sopen04g031740, Sopen04g031900, Sopen04g032010, Sopen04g033150, Sopen04g033790, Sopen04g033800, Sopen04g033870, Sopen04g036350, Sopen04g036560, Sopen05g001010, Sopen05g002540, Sopen05g003050, Sopen05g003330, Sopen05g003830, Sopen05g003840, Sopen05g004180, Sopen05g004380, Sopen05g004460, Sopen05g004490, Sopen05g004810, Sopen05g005710,
Sopen05g006980, Sopen05g007010, Sopen05g007040, Sopen05g007430, Sopen05g007550, Sopen05g009140, Sopen05g009520, Sopen05g009850, Sopen05g009910, Sopen05g010600, Sopen05g010930, Sopen05g011530, Sopen05g012090, Sopen05g012520, Sopen05g012640, Sopen05g014400, Sopen05g015300, Sopen05g015310, Sopen05g016030, Sopen05g018600, Sopen05g019350, Sopen05g020350, Sopen05g022030, Sopen05g022710, Sopen05g022970,
Sopen05g025250, Sopen05g025680, Sopen05g026000, Sopen05g026450, Sopen05g026700, Sopen05g028860, Sopen05g029200, Sopen05g029250, Sopen05g029430, Sopen05g030150, Sopen05g030470, Sopen05g031710, Sopen05g032570, Sopen05g032880, Sopen05g032920, Sopen05g033090, Sopen05g033200, Sopen05g034350, Sopen06g002350, Sopen06g003190, Sopen06g003280, Sopen06g003600, Sopen06g005580, Sopen06g006080, Sopen06g006270,
Sopen06g006320, Sopen06g008650, Sopen06g009060, Sopen06g009700, Sopen06g009930, Sopen06g010960, Sopen06g012950, Sopen06g012960, Sopen06g013170, Sopen06g013440, Sopen06g015460, Sopen06g015960, Sopen06g015980, Sopen06g016770, Sopen06g017180, Sopen06g017490, Sopen06g017810, Sopen06g019010, Sopen06g019260, Sopen06g019290, Sopen06g020330, Sopen06g020440, Sopen06g020480, Sopen06g020520, Sopen06g021010,
Sopen06g021030, Sopen06g021540, Sopen06g021650, Sopen06g021830, Sopen06g022990, Sopen06g023040, Sopen06g023050, Sopen06g023560, Sopen06g023740, Sopen06g023860, Sopen06g024060, Sopen06g024600, Sopen06g024940, Sopen06g025490, Sopen06g025520, Sopen06g025580, Sopen06g026430, Sopen06g026490, Sopen06g026650, Sopen06g027140, Sopen06g027620, Sopen06g027850, Sopen06g028560, Sopen06g029870, Sopen06g030080,
Sopen06g030220, Sopen06g031070, Sopen06g031160, Sopen06g031180, Sopen06g031230, Sopen06g031290, Sopen06g032140, Sopen06g032360, Sopen06g032450, Sopen06g032730, Sopen06g033050, Sopen06g033200, Sopen06g033450, Sopen06g033830, Sopen06g033990, Sopen06g034190, Sopen06g035270, Sopen06g035470, Sopen07g001130, Sopen07g001170, Sopen07g001950, Sopen07g002160, Sopen07g002180, Sopen07g002460, Sopen07g002710,
Sopen07g004400, Sopen07g004420, Sopen07g004910, Sopen07g005500, Sopen07g005670, Sopen07g006170, Sopen07g006180, Sopen07g006680, Sopen07g006720, Sopen07g007170, Sopen07g007450, Sopen07g008430, Sopen07g008450, Sopen07g008600, Sopen07g008990, Sopen07g009470, Sopen07g009610, Sopen07g010250, Sopen07g010450, Sopen07g011690, Sopen07g012910, Sopen07g013880, Sopen07g014280, Sopen07g015770, Sopen07g016960,
Sopen07g017080, Sopen07g018530, Sopen07g018610, Sopen07g019420, Sopen07g020060, Sopen07g021250, Sopen07g021600, Sopen07g022790, Sopen07g023720, Sopen07g023850, Sopen07g023940, Sopen07g024120, Sopen07g024180, Sopen07g024340, Sopen07g024870, Sopen07g025850, Sopen07g026190, Sopen07g026370, Sopen07g026480, Sopen07g026570, Sopen07g027530, Sopen07g027790, Sopen07g027930, Sopen07g028330, Sopen07g029430,
Sopen07g029690, Sopen07g030190, Sopen07g030670, Sopen07g030730, Sopen07g030990, Sopen07g032880, Sopen07g033450, Sopen08g001030, Sopen08g001450, Sopen08g002500, Sopen08g004800, Sopen08g005690, Sopen08g006480, Sopen08g007070, Sopen08g007520, Sopen08g008030, Sopen08g008260, Sopen08g008990, Sopen08g009140, Sopen08g009490, Sopen08g009560, Sopen08g009670, Sopen08g009690, Sopen08g010300, Sopen08g010460,
Sopen08g011090, Sopen08g012040, Sopen08g012420, Sopen08g012580, Sopen08g014020, Sopen08g015350, Sopen08g015370, Sopen08g016760, Sopen08g016780, Sopen08g016840, Sopen08g017430, Sopen08g017450, Sopen08g018210, Sopen08g019760, Sopen08g020930, Sopen08g021150, Sopen08g021280, Sopen08g021940, Sopen08g022190, Sopen08g022660, Sopen08g024740, Sopen08g024970, Sopen08g025940, Sopen08g026150, Sopen08g026460,
Sopen08g026500, Sopen08g027220, Sopen08g027230, Sopen08g027820, Sopen08g028030, Sopen08g028430, Sopen08g029020, Sopen08g029450, Sopen08g029860, Sopen08g029900, Sopen08g030260, Sopen08g030430, Sopen08g030490, Sopen08g030580, Sopen08g030740, Sopen08g030950, Sopen09g001320, Sopen09g001520, Sopen09g001780, Sopen09g002210, Sopen09g003380, Sopen09g003430, Sopen09g003860, Sopen09g004650, Sopen09g006430,
Sopen09g006710, Sopen09g008040, Sopen09g010020, Sopen09g010040, Sopen09g010220, Sopen09g013100, Sopen09g015270, Sopen09g015310, Sopen09g015810, Sopen09g017590, Sopen09g017930, Sopen09g019160, Sopen09g019170, Sopen09g019640, Sopen09g019960, Sopen09g021140, Sopen09g021150, Sopen09g022820, Sopen09g023180, Sopen09g023210, Sopen09g023290, Sopen09g025090, Sopen09g025290, Sopen09g025470, Sopen09g026900,
Sopen09g027050, Sopen09g027500, Sopen09g028060, Sopen09g028660, Sopen09g029710, Sopen09g029930, Sopen09g030880, Sopen09g031190, Sopen09g032300, Sopen09g032950, Sopen09g033030, Sopen09g033240, Sopen09g033990, Sopen09g034250, Sopen09g034300, Sopen09g034500, Sopen09g034560, Sopen09g034970, Sopen09g034990, Sopen09g035410, Sopen09g036030, Sopen09g036260, Sopen10g001140, Sopen10g002940, Sopen10g003230,
Sopen10g003810, Sopen10g004180, Sopen10g005320, Sopen10g005930, Sopen10g006630, Sopen10g006670, Sopen10g006710, Sopen10g008090, Sopen10g008290, Sopen10g008330, Sopen10g009350, Sopen10g010660, Sopen10g011910, Sopen10g012240, Sopen10g012360, Sopen10g014170, Sopen10g015080, Sopen10g015520, Sopen10g015910, Sopen10g016910, Sopen10g017410, Sopen10g017600, Sopen10g017990, Sopen10g020060, Sopen10g020220,
Sopen10g020480, Sopen10g020740, Sopen10g022790, Sopen10g022890, Sopen10g023200, Sopen10g023440, Sopen10g025020, Sopen10g027840, Sopen10g029730, Sopen10g030520, Sopen10g031710, Sopen10g031750, Sopen10g033620, Sopen10g035230, Sopen11g001430, Sopen11g001650, Sopen11g001760, Sopen11g003610, Sopen11g004450, Sopen11g005220, Sopen11g006690, Sopen11g009270, Sopen11g009280, Sopen11g012790, Sopen11g013460,
Sopen11g013880, Sopen11g014430, Sopen11g014670, Sopen11g016170, Sopen11g016730, Sopen11g016740, Sopen11g017320, Sopen11g018110, Sopen11g018260, Sopen11g020260, Sopen11g020580, Sopen11g021310, Sopen11g022130, Sopen11g022320, Sopen11g022380, Sopen11g025490, Sopen11g025690, Sopen11g026080, Sopen11g026120, Sopen11g026360, Sopen11g026380, Sopen11g026510, Sopen11g027190, Sopen11g027250, Sopen11g027780,
Sopen11g028030, Sopen11g028090, Sopen11g028160, Sopen11g028300, Sopen11g028810, Sopen11g029080, Sopen11g029180, Sopen11g029320, Sopen11g030510, Sopen11g030870, Sopen12g002170, Sopen12g002660, Sopen12g002740, Sopen12g003370, Sopen12g003620, Sopen12g003940, Sopen12g003990, Sopen12g004170, Sopen12g004990, Sopen12g005280, Sopen12g005520, Sopen12g005540, Sopen12g005930, Sopen12g008470, Sopen12g008510,
Sopen12g008610, Sopen12g008810, Sopen12g009140, Sopen12g009510, Sopen12g009530, Sopen12g010310, Sopen12g014220, Sopen12g014270, Sopen12g014290, Sopen12g015900, Sopen12g015910, Sopen12g017190, Sopen12g017210, Sopen12g017770, Sopen12g017840, Sopen12g017990, Sopen12g018220, Sopen12g018510, Sopen12g018730, Sopen12g018760, Sopen12g018790, Sopen12g019950, Sopen12g020850, Sopen12g021270, Sopen12g021320,
Sopen12g022090, Sopen12g022130, Sopen12g022160, Sopen12g022560, Sopen12g023510, Sopen12g024010, Sopen12g024370, Sopen12g024510, Sopen12g024580, Sopen12g024730, Sopen12g025620, Sopen12g026000, Sopen12g026400, Sopen12g028880, Sopen12g029080, Sopen12g029120, Sopen12g029140, Sopen12g029820, Sopen12g030930, Sopen12g030990, Sopen12g031680, Sopen12g032900, Sopen12g033610, Sopen12g034020, Sopen12g034040,
Sopen12g034780

Regulon: Sopen03g032810 targets
